Pathway: Biosynthesis of type II polyketide backbone - Streptomyces griseochromogenes
KEGG pathway sgs01056
Organism: Streptomyces griseochromogenes (Prokaryotes > Bacteria > Actinomycetota > Streptomyces)
Projected from a reference pathway through KEGG orthologs, so not all of it need apply to this organism.
Class: Metabolism > Metabolism of terpenoids and polyketides

Reactions
- Malonyl-CoA => 3,5,7,9,11,13,15-Heptaoxo-hexadecanoyl-[acp]. 8 Malonyl-CoA + Acyl-carrier protein <=> 3,5,7,9,11,13,15-Heptaoxo-hexadecanoyl-[acp] + 8 CO2 + 8 CoA (R09258, EC 2.3.1.-). Catalysed by minimal PKS ketosynthase (KS/KS alpha): AVL59_46045; minimal PKS chain-length factor (CLF/KS beta): AVL59_46040; minimal PKS acyl carrier protein: AVL59_46035.
- 3,5,7,9,11,13,15-Heptaoxo-hexadecanoyl-[acp] <=> 7,9,12-Octaketide intermediate 1 (R09259). Catalysed by minimal PKS ketosynthase (KS/KS alpha): AVL59_46045; minimal PKS chain-length factor (CLF/KS beta): AVL59_46040; minimal PKS acyl carrier protein: AVL59_46035.
- 7,9,12-Octaketide intermediate 1 => 7,9,12-Octaketide intermediate 2. 7,9,12-Octaketide intermediate 1 + NADPH + H+ <=> 7,9,12-Octaketide intermediate 2 + NADP+ (R09262, EC 1.1.1.-). Catalysed by ketoreductase: AVL59_46175.
- 7,9,12-Octaketide intermediate 2 => 7,9,12-Octaketide intermediate 3. 7,9,12-Octaketide intermediate 2 <=> 7,9,12-Octaketide intermediate 3 + 2 H2O (R09265, EC 4.2.1.-). Catalysed by aromatase: AVL59_46170, AVL59_46050.
- Malonamoyl-[acyl-carrier protein] + Malonyl-CoA => 18-Carbamoyl-3,5,7,9,11,13,15,17-octaoxooctadecanoyl-[acp]. Malonamoyl-[acyl-carrier protein] + 8 Malonyl-CoA <=> 18-Carbamoyl-3,5,7,9,11,13,15,17-octaoxooctadecanoyl-[acp] + 8 CO2 + 8 CoA (R11516, EC 2.3.1.260). Catalysed by minimal PKS ketosynthase (KS/KS alpha): AVL59_46045; minimal PKS chain-length factor (CLF/KS beta): AVL59_46040; minimal PKS acyl carrier protein: AVL59_46035.
- 18-Carbamoyl-3,5,7,9,11,13,15,17-octaoxooctadecanoyl-[acp] => C-9 Reduced nonaketamide. 18-Carbamoyl-3,5,7,9,11,13,15,17-octaoxooctadecanoyl-[acp] + NADPH + H+ <=> C-9 Reduced nonaketamide + NADP+ (R06642, EC 1.1.1.-). Catalysed by ketoreductase: AVL59_46175.
- Malonyl-CoA => 3,5,7,9,11,13,15,17,19-Nonaoxo-eicosanoyl-[acp]. 10 Malonyl-CoA + Acyl-carrier protein <=> 3,5,7,9,11,13,15,17,19-Nonaoxo-eicosanoyl-[acp] + 10 CO2 + 10 CoA (R06643, EC 2.3.1.235, 2.3.1.-). Catalysed by minimal PKS ketosynthase (KS/KS alpha): AVL59_46045; minimal PKS chain-length factor (CLF/KS beta): AVL59_46040; minimal PKS acyl carrier protein: AVL59_46035.
- 7,9,12-Decaketide intermediate 1 => 7,9,12-Decaketide intermediate 2. 7,9,12-Decaketide intermediate 1 + NADPH + H+ <=> 7,9,12-Decaketide intermediate 2 + NADP+ (R09263, EC 1.1.1.-). Catalysed by ketoreductase: AVL59_46175.
- Acetyl-CoA + Malonyl-CoA => 3,5,7,9,11,13,15-Heptaoxo-hexadecanoyl-[acp]. Acetyl-CoA + 7 Malonyl-CoA + Acyl-carrier protein <=> 3,5,7,9,11,13,15-Heptaoxo-hexadecanoyl-[acp] + 7 CO2 + 7 CoA (R06635, EC 2.3.1.-). Catalysed by minimal PKS ketosynthase (KS/KS alpha): AVL59_46045; minimal PKS chain-length factor (CLF/KS beta): AVL59_46040; minimal PKS acyl carrier protein: AVL59_46035.
- Butanoyl-CoA + Malonyl-CoA => 3,5,7,9,11,13,15-Heptaoxo-octadecanoyl-[acp]. Butanoyl-CoA + 7 Malonyl-CoA + Acyl-carrier protein <=> 3,5,7,9,11,13,15-Heptaoxo-octadecanoyl-[acp] + 7 CO2 + 7 CoA (R06637, EC 2.3.1.-). Catalysed by minimal PKS ketosynthase (KS/KS alpha): AVL59_46045; minimal PKS chain-length factor (CLF/KS beta): AVL59_46040; minimal PKS acyl carrier protein: AVL59_46035.
- Malonyl-CoA + Propanoyl-CoA => 3,5,7,9,11,13,15,17,19-Nonaoxo-henicosanoyl-[acp]. Propanoyl-CoA + 9 Malonyl-CoA + Acyl-carrier protein <=> 3,5,7,9,11,13,15,17,19-Nonaoxo-henicosanoyl-[acp] + 9 CO2 + 9 CoA (R06644, EC 2.3.1.-). Catalysed by minimal PKS ketosynthase (KS/KS alpha): AVL59_46045; minimal PKS chain-length factor (CLF/KS beta): AVL59_46040; minimal PKS acyl carrier protein: AVL59_46035.
- Links 7,9,12-Decaketide intermediate 4 and 7,9,12-Decaketide intermediate 5. 7,9,12-Decaketide intermediate 4 + NADPH + H+ <=> 7,9,12-Decaketide intermediate 5 + NADP+ (R09264, EC 1.1.1.-). Catalysed by ketoreductase: AVL59_46175.
- Butanoyl-CoA + Malonyl-CoA => 3,5,7,9,11,13,15,17,19-Nonaoxo-docosanoyl-[acp]. Butanoyl-CoA + 9 Malonyl-CoA + Acyl-carrier protein <=> 3,5,7,9,11,13,15,17,19-Nonaoxo-docosanoyl-[acp] + 9 CO2 + 9 CoA (R06645, EC 2.3.1.-). Catalysed by minimal PKS ketosynthase (KS/KS alpha): AVL59_46045; minimal PKS chain-length factor (CLF/KS beta): AVL59_46040; minimal PKS acyl carrier protein: AVL59_46035.

Modules complete in this genome
- Type II polyketide backbone biosynthesis, acyl-CoA + malonyl-CoA => polyketide (M00778)
